DTDP-L-rhamnose biosynthesis in Leifsonia aquatica

Class: Carbohydrate biosynthesis. Proteins placed by automatic annotation (unreviewed entries).

Other members. Genes: FHX33_000172 (A0A7W4USF5)
